Solute transport > carrier-mediated transport > DMT superfamily > glutathione transporter (CLT)
Zoysia japonica ssp. nagirizaki, MapMan bin assignment (PLAZA 5.0)

Identifier: 24.2.1.3
Parent bin: Solute transport > carrier-mediated transport > DMT superfamily

Genes assigned to this bin (3):
- Zjn_sc00002.1.g11410.1.sm.mkhc
- Zjn_sc00038.1.g00930.1.am.mkhc
- Zjn_sc00009.1.g00780.1.sm.mkhc
